TM4SF5
Organism: Homo sapiens
Evidence: text mining, prediction, high-throughput screens or automatic expansion of pathway diagrams; not curated as such by hand
Identifier: O14894
Protein name: Transmembrane 4 L6 family member 5

Text-mined or predicted regulation:
- Transcription factors without a cited paper, each regulates transcription of TM4SF5: CEBPA, E2F1, STAT1 [PAZAR, DoRothEA confidence D]; CEBPB, CHD2, CTCF, E2F6, EGR1, EP300, ETS1, FOSL1, GABPA, GATA2, GTF2B, HDAC2, HEY1, JUN, JUND, MAFK, MAX, MYC, NELFE, RAD21, SPI1, TAF1, TAL1, TBP, TRIM28, USF1, YY1, ZBTB33 [ENCODE-distal]; HNF4A [ARACNe-GTEx, HOCOMOCO, PAZAR, DoRothEA confidence B]

Intercellular roles and location: cell surface, extracellular, intracellular, plasma membrane, plasma membrane transmembrane, receptor, transmembrane